Peptidyl-diphthamide biosynthesis in Sapayoa aenigma

Class: Protein modification. Proteins placed by automatic annotation (unreviewed entries).

Member: 2-(3-amino-3-carboxypropyl)histidine synthase (EC 2.5.1.108). Genes: Dph1 (SAPAEN_R01622, A0A7K7SJ26)
  L-histidyl-[translation elongation factor 2] + S-adenosyl-L-methionine = 2-[(3S)-amino-3-carboxypropyl]-L-histidyl-[translation elongation factor 2] + S-methyl-5'-thioadenosine + H(+) [RHEA:36783]
Member: diphthine methyl ester synthase (EC 2.1.1.314). Genes: Dph5 (SAPAEN_R13443, A0A7K7SJB3)
  2-[(3S)-amino-3-carboxypropyl]-L-histidyl-[translation elongation factor 2] + 4 S-adenosyl-L-methionine = diphthine methyl ester-[translation elongation factor 2] + 4 S-adenosyl-L-homocysteine + 3 H(+) [RHEA:42652]
Other members. Genes: Dph2 (SAPAEN_R10832, A0A7K7SVP0)
